EMBL GEMs Coriobacterium glomerans PW2: Glutamate metabolism
Organism: Coriobacterium glomerans PW2
3 reactions and 3 genes.
The model file names no subsystems; reactions are grouped by the subsystem or pathway that their identifiers have in BiGG, VMH, KEGG or MetaCyc, so a group may be only a fragment of its pathway.

1. Glutamine synthetase (GLNS), EC 6.3.1.2
   ATP + L-Glutamate + Ammonium => ADP + L-Glutamine + H+ + Phosphate  (cytosol)
   Genes: WP_041738693.1

2. Glutamate dehydrogenase  NAD (GLUDxi), EC 1.4.1.4
   L-Glutamate + H2O + Nicotinamide adenine dinucleotide => 2-Oxoglutarate + H+ + Nicotinamide adenine dinucleotide - reduced + Ammonium  (cytosol)
   Genes: WP_013708650.1 or WP_013708659.1

3. Glutamate dehydrogenase (NADP) (GLUDy), EC 1.4.1.4
   L-Glutamate + H2O + Nicotinamide adenine dinucleotide phosphate <=> 2-Oxoglutarate + H+ + Nicotinamide adenine dinucleotide phosphate - reduced + Ammonium  (cytosol)
   Genes: WP_013708650.1 or WP_013708659.1

Genes: WP_041738693.1, WP_013708650.1, WP_013708659.1